ZSCAN25: predicted functional interactions
Reactome functional interaction network. Organism: Homo sapiens.

ZSCAN25 has a predicted functional interaction (classifier score) with CNBP (0.91), E4F1 (0.91), GLI4 (0.96), OVOL3 (0.89), PEG3 (0.89), SCRT1 (0.91), SNAI3 (0.89), ZBTB11 (0.89), ZBTB41 (0.89), ZBTB47 (0.96), ZBTB48 (0.97), ZFAT (0.88), ZFP2 (0.89), ZFP3 (0.90), ZFP37 (0.89), ZFP41 (0.89), ZFP57 (0.89), ZFP69 (0.89), ZFP69B (0.89), ZFP82 (0.89), ZFY (0.91), ZIM3 (0.89), ZKSCAN1 (0.92), ZKSCAN4 (0.88), ZKSCAN5 (0.93), ZKSCAN8 (0.97), ZNF100 (0.91), ZNF117 (0.89), ZNF132 (0.89), ZNF141 (0.89), ZNF142 (0.89), ZNF154 (0.89), ZNF157 (0.89), ZNF165 (0.89), ZNF169 (0.96), ZNF17 (0.89), ZNF18 (0.89), ZNF182 (0.89), ZNF19 (0.89), ZNF197 (0.89), ZNF2 (0.97), ZNF202 (0.89), ZNF213 (0.91), ZNF215 (0.89), ZNF221 (0.91), ZNF225 (0.89), ZNF229 (0.89), ZNF232 (0.89), ZNF239 (0.89), ZNF248 (0.89), ZNF25 (0.89), ZNF251 (0.89), ZNF263 (0.89), ZNF275 (0.91), ZNF28 (0.89), ZNF284 (0.89), ZNF287 (0.89), ZNF3 (0.88), ZNF300 (0.89), ZNF316 (0.89), ZNF320 (0.89), ZNF322 (0.91), ZNF324B (0.96), ZNF347 (0.89), ZNF35 (0.89), ZNF354C (0.89), ZNF358 (0.89), ZNF382 (0.91), ZNF383 (0.91), ZNF391 (0.89), ZNF394 (0.89), ZNF396 (0.91), ZNF397 (0.89), ZNF416 (0.90), ZNF430 (0.89), ZNF431 (0.88), ZNF436 (0.89), ZNF440 (0.88), ZNF444 (0.89), ZNF446 (0.89), ZNF449 (0.91), ZNF454 (0.89), ZNF461 (0.89), ZNF479 (0.89), ZNF483 (0.96), ZNF485 (0.89), ZNF486 (0.91), ZNF490 (0.89), ZNF491 (0.91), ZNF492 (0.89), ZNF497 (0.90), ZNF500 (0.89), ZNF501 (0.89), ZNF502 (0.88), ZNF506 (0.89), ZNF510 (0.89), ZNF514 (0.89), ZNF519 (0.89), ZNF528 (0.89), ZNF529 (0.89), ZNF534 (0.89), ZNF544 (0.89), ZNF547 (0.89), ZNF548 (0.90), ZNF549 (0.89), ZNF554 (0.91), ZNF555 (0.88), ZNF556 (0.89), ZNF557 (0.89), ZNF558 (0.88), ZNF560 (0.89), ZNF561 (0.89), ZNF562 (0.89), ZNF564 (0.88), ZNF566 (0.89), ZNF568 (0.89), ZNF57 (0.89), ZNF571 (0.89), ZNF575 (0.91), ZNF576 (0.89), ZNF577 (0.89), ZNF582 (0.89), ZNF584 (0.89), ZNF585A (0.89), ZNF585B (0.89), ZNF596 (0.89), ZNF597 (0.89), ZNF611 (0.89), ZNF613 (0.89), ZNF614 (0.88), ZNF615 (0.89), ZNF619 (0.89), ZNF620 (0.89), ZNF621 (0.91), ZNF626 (0.89), ZNF628 (0.89), ZNF629 (0.90), ZNF630 (0.89), ZNF641 (0.89), ZNF646 (0.90), ZNF648 (0.89), ZNF653 (0.89), ZNF658 (0.89), ZNF660 (0.89), ZNF664 (0.89), ZNF668 (0.89), ZNF669 (0.89), ZNF672 (0.89), ZNF674 (0.89), ZNF676 (0.89).
ZSCAN25 has a predicted functional interaction (classifier score) with ZNF680 (0.89), ZNF681 (0.89), ZNF682 (0.91), ZNF683 (0.89), ZNF684 (0.91), ZNF687 (0.89), ZNF692 (0.89), ZNF697 (0.89), ZNF7 (0.89), ZNF70 (0.89), ZNF701 (0.89), ZNF705A (0.89), ZNF705G (0.89), ZNF708 (0.89), ZNF713 (0.91), ZNF714 (0.89), ZNF716 (0.89), ZNF718 (0.89), ZNF726 (0.89), ZNF730 (0.89), ZNF732 (0.89), ZNF736 (0.89), ZNF737 (0.89), ZNF749 (0.89), ZNF75A (0.91), ZNF75D (0.89), ZNF764 (0.91), ZNF766 (0.89), ZNF77 (0.89), ZNF773 (0.89), ZNF778 (0.88), ZNF786 (0.89), ZNF787 (0.89), ZNF791 (0.89), ZNF80 (0.91), ZNF808 (0.89), ZNF81 (0.89), ZNF829 (0.89), ZNF83 (0.89), ZNF835 (0.89), ZNF875 (0.89), ZNF883 (0.89), ZNF891 (0.89), ZNF90 (0.91), ZNF92 (0.91), ZNF98 (0.89), ZSCAN1 (0.94), ZSCAN16 (0.89), ZSCAN2 (0.89), ZSCAN20 (0.97), ZSCAN22 (0.97), ZSCAN23 (0.89), ZSCAN26 (0.89), ZSCAN29 (0.92), ZSCAN30 (0.89), ZSCAN31 (0.89), ZSCAN32 (0.89), ZSCAN4 (0.91), ZSCAN5A (0.91), ZSCAN5B (0.89), ZSCAN9 (0.91).